Organism: Zea mays B97
Source: MaizeGDB_E2P2_B97 E2P2 pathway table (computationally predicted pathway/genome database)

Steps:
1. sn-glycerol 3-phosphate + an oleoyl-[acp] => a soluble [acyl-carrier protein] + 1-oleoyl-sn-glycerol 3-phosphate (EC 2.3.1.15)
   enzyme: glycerol-3-phosphate 1-O-acyltransferase, encoded by Zm00018ab005540, Zm00018ab026100, Zm00018ab050800, Zm00018ab058590, Zm00018ab065580, Zm00018ab119120, Zm00018ab131600, Zm00018ab141400, Zm00018ab152120, Zm00018ab164450, Zm00018ab179150, Zm00018ab233930, Zm00018ab303490, Zm00018ab338960, Zm00018ab365160, Zm00018ab368800, Zm00018ab376600, Zm00018ab414940
2. 1-oleoyl-sn-glycerol 3-phosphate + a palmitoyl-[acp] => a soluble [acyl-carrier protein] + 1-18:1-2-16:0-phosphatidate (EC 2.3.1.51)
   enzyme: 1-acylglycerol-3-phosphate O-acyltransferase, encoded by Zm00018ab105540, Zm00018ab118370, Zm00018ab156340, Zm00018ab171690, Zm00018ab229610, Zm00018ab305850
3. CTP + 1-18:1-2-16:0-phosphatidate + H+ => CDP-1-18:1(9Z)-2-16:0-glycerol + diphosphate (EC 2.7.7.41)
   enzyme: phosphatidate cytidylyltransferase, encoded by Zm00018ab100330, Zm00018ab209400, Zm00018ab216840, Zm00018ab239910, Zm00018ab388340
4. CDP-1-18:1(9Z)-2-16:0-glycerol + sn-glycerol 3-phosphate => CMP + H+ + phosphatidylglycerolphosphate (1-oleoyl, 2-palmitoyl) (EC 2.7.8.5)
   enzyme: CDP-diacylglycerol--glycerol-3-phosphate 1-phosphatidyltransferase, encoded by Zm00018ab155880

Genes (30): Zm00018ab005540, Zm00018ab026100, Zm00018ab050800, Zm00018ab058590, Zm00018ab065580, Zm00018ab119120, Zm00018ab131600, Zm00018ab141400, Zm00018ab152120, Zm00018ab164450, Zm00018ab179150, Zm00018ab233930, Zm00018ab303490, Zm00018ab338960, Zm00018ab365160, Zm00018ab368800, Zm00018ab376600, Zm00018ab414940, Zm00018ab105540, Zm00018ab118370, Zm00018ab156340, Zm00018ab171690, Zm00018ab229610, Zm00018ab305850, Zm00018ab100330, Zm00018ab209400, Zm00018ab216840, Zm00018ab239910, Zm00018ab388340, Zm00018ab155880

The pathway described above is: CDP-diacylglycerol biosynthesis IV

Identifier: PWYQT-4482
Synonyms: CDP-diacylglycerol biosynthesis (plastidic)
Pathway class: Pathways
Evidence in the reference record: author statement
References: PMID 22303259
